MapMan bin: Cellular respiration > oxidative phosphorylation > cytochrome c oxidase complex > accessory assembly components > metallochaperone component HCC/SCO1
Species: Phyllostachys edulis
Database: MapMan bin assignment (PLAZA 5.0)
Identifier: 2.4.5.2.9
Parent bin: Cellular respiration > oxidative phosphorylation > cytochrome c oxidase complex > accessory assembly components

Genes assigned to this bin (4):
PH02Gene26920, PH02Gene09003, PH02Gene34656, PH02Gene37046
